Novobiocin biosynthesis - Nitrosomonas eutropha
KEGG pathway net00401
Organism: Nitrosomonas eutropha (Prokaryotes > Bacteria > Betaproteobacteria > Nitrosomonas)
Projected from a reference pathway through KEGG orthologs, so not all of it need apply to this organism.
Class: Metabolism > Biosynthesis of other secondary metabolites

[Reactions]
  L-Tyrosine <=> 3-(4-Hydroxyphenyl)pyruvate. L-Tyrosine + 2-Oxoglutarate <=> 3-(4-Hydroxyphenyl)pyruvate + L-Glutamate (R00734, EC 2.6.1.1, 2.6.1.9). Catalysed by aspartate aminotransferase: Neut_1083; histidinol-phosphate aminotransferase: Neut_1569, Neut_1905.
  Prephenate => 3-(4-Hydroxyphenyl)pyruvate. Prephenate + NAD+ <=> 3-(4-Hydroxyphenyl)pyruvate + CO2 + NADH + H+ (R01728, EC 1.3.1.12). Catalysed by prephenate dehydrogenase: Neut_1568.
